Organism: Cenchrus purpureus
Source: MapMan bin assignment (PLAZA 5.0)

Subgroup 1 (5):
GWHGAORA012493, GWHGAORA049721, GWHGAORA023534, GWHGAORA036215, GWHGAORA012531

Kinase (4):
GWHGAORA021056, GWHGAORA021081, GWHGAORA063363, GWHGAORA063372

NAD-dependent dehydrogenase (6):
GWHGAORA046196, GWHGAORA030251, GWHGAORA031269, GWHGAORA038412, GWHGAORA045168, GWHGAORA003420

FAD-dependent dehydrogenase (2):
GWHGAORA061370, GWHGAORA029729

MapMan bin: Lipid metabolism > lipid degradation > glycerol metabolism
Identifier: 5.7.4
Parent bin: Lipid metabolism > lipid degradation
Child terms with annotated genes: Lipid metabolism > lipid degradation > glycerol metabolism > glycerol-3-phosphatase (5); Lipid metabolism > lipid degradation > glycerol metabolism > glycerol kinase (4); Lipid metabolism > lipid degradation > glycerol metabolism > NAD-dependent glycerol-3-phosphate dehydrogenase (6); Lipid metabolism > lipid degradation > glycerol metabolism > FAD-dependent glycerol-3-phosphate dehydrogenase (2)
